Organism: Candida albicans SC5314. Proteins placed by automatic annotation (unreviewed entries).

Other members. Genes: CAALFM_C206350CA (A0A1D8PHL9)

Pathway: L-phenylalanine degradation (amino-acid degradation) in Candida albicans SC5314.
